Purine biosynthesis in Thermobifida fusca UPMC 901

Genome GCF_015034585.1 (Actinomycetota); 17 of 20 orthologous groups present.

- PurF, Glutamine phosphoribosylpyrophosphate amidotransferase (COG0034; EC 2.4.2.14): IM867_RS01945 (WP_193587414.1, 484 aa)
- PurD, Phosphoribosylamine-glycine ligase (COG0151; EC 6.3.4.13): IM867_RS03395 (WP_011293430.1, 424 aa)
- PurN, Folate-dependent phosphoribosylglycinamide formyltransferase (COG0299; EC 2.1.2.2): IM867_RS01050 (WP_011292996.1, 195 aa)
- PurU, Formyltetrahydrofolate hydrolase (COG0788; EC 3.5.1.10): IM867_RS16385 (WP_011292779.1, 285 aa)
- PurL1, Phosphoribosylformylglycinamidine (FGAM) synthase, synthetase domain (COG0046; EC 6.3.5.3): IM867_RS05060 (WP_011290605.1, 765 aa)
- PurL2, Phosphoribosylformylglycinamidine (FGAM) synthase, glutamine amidotransferase domain (COG0047; EC 6.3.5.3): IM867_RS05050 (WP_193587564.1, 235 aa)
- PurS, Phosphoribosylformylglycinamidine (FGAM) synthase, PurS subunit (COG1828; EC 6.3.5.3): IM867_RS05160 (WP_011290625.1, 80 aa)
- PurM, Phosphoribosylaminoimidazole (AIR) synthetase (COG0150; EC 6.3.3.1): IM867_RS01950 (WP_193587415.1, 350 aa)
- PurK, Phosphoribosylaminoimidazole carboxylase (NCAIR synthetase) (COG0026; EC 6.3.4.18): IM867_RS00925 (WP_234351659.1, 373 aa)
- PurE, Phosphoribosylcarboxyaminoimidazole (NCAIR) mutase (COG0041; EC 5.4.99.18): IM867_RS00920 (WP_011292969.1, 177 aa)
- PurC, Phosphoribosylaminoimidazole-succinocarboxamide (SAICAR) synthase (COG0152; EC 6.3.2.6): IM867_RS03405 (WP_011293432.1, 307 aa)
- PurB, Adenylosuccinate lyase (COG0015; EC 4.3.2.2): IM867_RS03400 (WP_011293431.1, 435 aa)
- PurH, Phosphoribosylaminoimidazolecarboxamide formyltransferase (AICAR transformylase) (COG0138; EC 2.1.2.3): IM867_RS01045 (WP_011292995.1, 522 aa)
- PurA, Adenylosuccinate synthase (COG0104; EC 6.3.4.4): IM867_RS03390 (WP_011293429.1, 427 aa)
- GuaB, IMP dehydrogenase/GMP reductase (COG0516; EC 1.1.1.205): IM867_RS00375 (WP_016189138.1, 479 aa), IM867_RS01175 (WP_011293018.1, 370 aa), IM867_RS01180 (WP_011293019.1, 500 aa)
- GuaA1, GMP synthase, glutamine amidotransferase domain (COG0518; EC 6.3.5.2): IM867_RS01145 (WP_011293012.1, 528 aa)
- GuaA2, GMP synthase, PP-ATPase domain/subunit (COG0519; EC 6.3.5.2): IM867_RS01145 (WP_011293012.1, 528 aa)
Not found in this genome: PurT (COG0027), PurP (COG1759), PurO (COG3363)
